N(7)-methylguanine-tRNA biosynthesis in Oleispira antarctica RB-8

Class: tRNA modification. Proteins placed by automatic annotation (unreviewed entries).

Member: tRNA (guanine(46)-N(7))-methyltransferase (EC 2.1.1.33). Genes: trmB (OLEAN_C36940, R4YSF6)
  guanosine(46) in tRNA + S-adenosyl-L-methionine = N(7)-methylguanosine(46) in tRNA + S-adenosyl-L-homocysteine [RHEA:42708]
